Organism: Modicisalibacter muralis. Proteins placed by automatic annotation (unreviewed entries).

Sub-pathway: isocitrate from oxaloacetate
Step 1 of 2: citrate synthase (unknown stereospecificity) (EC 2.3.3.16); citrate (Si)-synthase (EC 2.3.3.1). Genes: SAMN05661010_00104 (A0A1G9ESU7)
  oxaloacetate + acetyl-CoA + H2O = citrate + CoA + H(+) [RHEA:16845]
Step 1 of 2: citrate synthase (unknown stereospecificity) (EC 2.3.3.16); citrate (Si)-synthase (EC 2.3.3.1); 2-methylcitrate synthase (EC 2.3.3.5). Genes: SAMN05661010_02000 (A0A1G9L9W1)
  oxaloacetate + acetyl-CoA + H2O = citrate + CoA + H(+) [RHEA:16845]
  propanoyl-CoA + oxaloacetate + H2O = (2S,3S)-2-methylcitrate + CoA + H(+) [RHEA:23780]
Step 2 of 2: aconitate hydratase (EC 4.2.1.3). Genes: SAMN05661010_03605 (A0A1G9R4Z8)
  citrate = D-threo-isocitrate [RHEA:10336]
Step 2 of 2: aconitate hydratase (EC 4.2.1.3); 2-methylisocitrate dehydratase (EC 4.2.1.99). Genes: SAMN05661010_00455 (A0A1G9FMN2)
  citrate = D-threo-isocitrate [RHEA:10336]
  (2S,3R)-3-hydroxybutane-1,2,3-tricarboxylate = 2-methyl-cis-aconitate + H2O [RHEA:17941]

Sub-pathway: succinate from succinyl-CoA (ligase route)
Step 1 of 1: succinate--CoA ligase (ADP-forming) (EC 6.2.1.5); succinate--CoA ligase (GDP-forming) (EC 6.2.1.4). Genes: sucC (SAMN05661010_00112, A0A1G9ETK9), sucD (SAMN05661010_00113, A0A1G9ETU3)
  succinate + ATP + CoA = succinyl-CoA + ADP + phosphate [RHEA:17661]
  GTP + succinate + CoA = succinyl-CoA + GDP + phosphate [RHEA:22120]

Sub-pathway: fumarate from succinate (eukaryal route)
Step 1 of 1: succinate dehydrogenase (EC 1.3.5.1). Genes: SAMN05661010_00107 (A0A1G9ETD8)
  a quinone + succinate = fumarate + a quinol [RHEA:40523]

Sub-pathway: (S)-malate from fumarate
Step 1 of 1: fumarate hydratase (EC 4.2.1.2). Genes: fumC (SAMN05661010_00403, A0A1G9FI75)
  (S)-malate = fumarate + H2O [RHEA:12460]

Not placed at a step:
Other members. Genes: SAMN05661010_00106 (A0A1G9ET22)

Pathway: tricarboxylic acid cycle (carbohydrate metabolism) in Modicisalibacter muralis.
